A KEGG organism pathway
Organism: Rhodanobacter glycinis (Prokaryotes > Bacteria > other Gammaproteobacteria > Rhodanobacter)
Genes are placed on KEGG's reference pathway by orthology. The organism may not use every step.
Only part of this genome's gene assignments is listed here.

[Reaction sequence 1 (genes listed for only part of it)]
1. D-Erythrose 4-phosphate <=> 4-Phospho-D-erythronate. Reaction R01825.
2. 4-Phospho-D-erythronate <=> 2-Oxo-3-hydroxy-4-phosphobutanoate. Reaction R04210.
3. 2-Oxo-3-hydroxy-4-phosphobutanoate <=> O-Phospho-4-hydroxy-L-threonine. O-Phospho-4-hydroxy-L-threonine + 2-Oxoglutarate <=> 2-Oxo-3-hydroxy-4-phosphobutanoate + L-Glutamate (R05085, EC 2.6.1.52). Catalysed by phosphoserine aminotransferase: serC (CS053_11175).
4. O-Phospho-4-hydroxy-L-threonine => 2-Amino-3-oxo-4-phosphonooxybutyrate. O-Phospho-4-hydroxy-L-threonine + NAD+ <=> 2-Amino-3-oxo-4-phosphonooxybutyrate + NADH + H+ (R05681, EC 1.1.1.262). Catalysed by 4-hydroxythreonine-4-phosphate dehydrogenase: pdxA (CS053_16240).
5. 2-Amino-3-oxo-4-phosphonooxybutyrate => 3-Amino-2-oxopropyl phosphate. 2-Amino-3-oxo-4-phosphonooxybutyrate <=> 3-Amino-2-oxopropyl phosphate + CO2 (R07406, EC 1.1.1.262). Catalysed by 4-hydroxythreonine-4-phosphate dehydrogenase: pdxA.
6. 3-Amino-2-oxopropyl phosphate => Pyridoxine phosphate. Reaction R05838.
7. Pyridoxine phosphate => Pyridoxal phosphate. Pyridoxine phosphate + Oxygen <=> Hydrogen peroxide + Pyridoxal phosphate (R00278, EC 1.4.3.5). Catalysed by pyridoxamine 5'-phosphate oxidase: pdxH (CS053_05000).

[Further reactions]
- O-Phospho-4-hydroxy-L-threonine => 4-Hydroxy-L-threonine. O-Phospho-4-hydroxy-L-threonine + H2O <=> 4-Hydroxy-L-threonine + Orthophosphate (R05086, EC 4.2.3.1). Catalysed by threonine synthase: thrC (CS053_17885).
- Pyridoxine <=> Pyridoxal. Pyridoxine + Oxygen <=> Pyridoxal + Hydrogen peroxide (R01711, EC 1.4.3.5). Catalysed by pyridoxamine 5'-phosphate oxidase: pdxH.
- Pyridoxamine phosphate => Pyridoxal phosphate. Pyridoxamine phosphate + H2O + Oxygen <=> Pyridoxal phosphate + Ammonia + Hydrogen peroxide (R00277, EC 1.4.3.5). Catalysed by pyridoxamine 5'-phosphate oxidase: pdxH.
- Pyridoxamine <=> Pyridoxal. Pyridoxamine + H2O + Oxygen <=> Pyridoxal + Ammonia + Hydrogen peroxide (R01710, EC 1.4.3.5). Catalysed by pyridoxamine 5'-phosphate oxidase: pdxH.

The pathway described above: Vitamin B6 metabolism - Rhodanobacter glycinis
KEGG pathway rgl00750
Class: Metabolism > Metabolism of cofactors and vitamins
